# Metallosphaera hakonensis HO1-1

Carbohydrate-active enzymes of this genome, by CAZy family (locus or protein name [GenBank protein]).
Taxonomy ID: 79601
Lineage: cellular organisms; Archaea; Thermoproteati; Thermoproteota; Thermoprotei; Sulfolobales; Sulfolobaceae; Metallosphaera
Glycoside Hydrolases (GH) in 11 proteins; GlycosylTransferases (GT) in 17 proteins; Carbohydrate Esterases (CE) in 1 proteins; Carbohydrate-Binding Modules (CBM) in 2 proteins

GH12 (1): DFR87_01740 [AWR98635.1]
GH13 (1): DFR87_00645 [AWR98466.1]
GH15 (3): DFR87_00915 [AWR98506.1]; DFR87_12065 [AWS00292.1]; DFR87_12435 [AWS00349.1]
GH31 (1): DFR87_00640 [AWR98465.1]
GH57 (1): DFR87_11800 [AWS00728.1]
GH133 (1): DFR87_11770 [AWS00245.1]
GH166 (1): DFR87_01165 [AWR98539.1]
GT2 (6): DFR87_07925 [AWR99625.1]; DFR87_05905 [AWR99317.1]; DFR87_09805 [AWR99930.1]; DFR87_04470 [AWR99069.1]; DFR87_02980 [AWR98826.1]; DFR87_09575 [AWR99895.1]
GT4 (7): DFR87_09565 [AWR99894.1]; DFR87_11995 [AWS00279.1]; DFR87_09580 [AWR99896.1]; DFR87_10765 [AWS00082.1]; DFR87_09545 [AWR99890.1]; DFR87_06280 [AWR99376.1]; DFR87_09860 [AWS00673.1]
GT5 (1): DFR87_11805 [AWS00727.1]
GT21 (1): DFR87_02570 [AWR98753.1]
GT66 (1): DFR87_09600 [AWR99900.1]
GT115 (1): DFR87_10800 [AWS00089.1]
CE14 (1): DFR87_11985 [AWS00733.1]
CBM48+GH13 (2): DFR87_00650 (GlgX) [AWR98467.1]; DFR87_00665 (TreZ) [AWR98470.1]